A KEGG organism pathway
Organism: Massilia endophytica (Prokaryotes > Bacteria > Betaproteobacteria > Massilia)
Derived from the reference map by orthology, which does not show that the pathway is active here.

Reaction sequence 1:
(1) Palmitoyl-CoA => trans-Hexadec-2-enoyl-CoA. Palmitoyl-CoA + FAD <=> trans-Hexadec-2-enoyl-CoA + FADH2 (R01279, EC 1.3.8.7, 1.3.8.8). Catalysed by acyl-CoA dehydrogenase: LSQ66_03835, LSQ66_05925; long-chain-acyl-CoA dehydrogenase: LSQ66_02035.
(2) trans-Hexadec-2-enoyl-CoA <=> (S)-3-Hydroxyhexadecanoyl-CoA. (S)-3-Hydroxyhexadecanoyl-CoA <=> trans-Hexadec-2-enoyl-CoA + H2O (R04738, EC 4.2.1.17). Catalysed by 3-hydroxyacyl-CoA dehydrogenase / enoyl-CoA hydratase / 3-hydroxybutyryl-CoA epimerase: LSQ66_02045.
(3) (S)-3-Hydroxyhexadecanoyl-CoA <=> 3-Oxopalmitoyl-CoA. (S)-3-Hydroxyhexadecanoyl-CoA + NAD+ <=> 3-Oxopalmitoyl-CoA + NADH + H+ (R04737, EC 1.1.1.35). Catalysed by 3-hydroxyacyl-CoA dehydrogenase / enoyl-CoA hydratase / 3-hydroxybutyryl-CoA epimerase: LSQ66_02045; 3-hydroxyacyl-CoA dehydrogenase: LSQ66_08805, LSQ66_24270.
(4) 3-Oxopalmitoyl-CoA <=> Tetradecanoyl-CoA + Acetyl-CoA. Tetradecanoyl-CoA + Acetyl-CoA <=> CoA + 3-Oxopalmitoyl-CoA (R03991, EC 2.3.1.16). Catalysed by acetyl-CoA acyltransferase: LSQ66_09255, LSQ66_24280.
(5) Tetradecanoyl-CoA => trans-Tetradec-2-enoyl-CoA. Tetradecanoyl-CoA + FAD <=> trans-Tetradec-2-enoyl-CoA + FADH2 (R03990, EC 1.3.8.7, 1.3.8.8). Catalysed by acyl-CoA dehydrogenase: LSQ66_03835, LSQ66_05925; long-chain-acyl-CoA dehydrogenase: LSQ66_02035.
(6) trans-Tetradec-2-enoyl-CoA <=> (S)-3-Hydroxytetradecanoyl-CoA. (S)-3-Hydroxytetradecanoyl-CoA <=> trans-Tetradec-2-enoyl-CoA + H2O (R04740, EC 4.2.1.17). Catalysed by 3-hydroxyacyl-CoA dehydrogenase / enoyl-CoA hydratase / 3-hydroxybutyryl-CoA epimerase: LSQ66_02045.
(7) (S)-3-Hydroxytetradecanoyl-CoA <=> 3-Oxotetradecanoyl-CoA. (S)-3-Hydroxytetradecanoyl-CoA + NAD+ <=> 3-Oxotetradecanoyl-CoA + NADH (R04739, EC 1.1.1.35). Catalysed by 3-hydroxyacyl-CoA dehydrogenase / enoyl-CoA hydratase / 3-hydroxybutyryl-CoA epimerase: LSQ66_02045; 3-hydroxyacyl-CoA dehydrogenase: LSQ66_08805, LSQ66_24270.
(8) 3-Oxotetradecanoyl-CoA <=> Lauroyl-CoA + Acetyl-CoA. Lauroyl-CoA + Acetyl-CoA <=> CoA + 3-Oxotetradecanoyl-CoA (R03858, EC 2.3.1.16). Catalysed by acetyl-CoA acyltransferase: LSQ66_09255, LSQ66_24280.
(9) Lauroyl-CoA => 2-trans-Dodecenoyl-CoA. Lauroyl-CoA + FAD <=> 2-trans-Dodecenoyl-CoA + FADH2 (R03857, EC 1.3.8.7, 1.3.8.8). Catalysed by acyl-CoA dehydrogenase: LSQ66_03835, LSQ66_05925; long-chain-acyl-CoA dehydrogenase: LSQ66_02035.
(10) 2-trans-Dodecenoyl-CoA <=> (S)-3-Hydroxydodecanoyl-CoA. (S)-3-Hydroxydodecanoyl-CoA <=> 2-trans-Dodecenoyl-CoA + H2O (R04170, EC 4.2.1.17). Catalysed by 3-hydroxyacyl-CoA dehydrogenase / enoyl-CoA hydratase / 3-hydroxybutyryl-CoA epimerase: LSQ66_02045.
(11) (S)-3-Hydroxydodecanoyl-CoA <=> 3-Oxododecanoyl-CoA. (S)-3-Hydroxydodecanoyl-CoA + NAD+ <=> 3-Oxododecanoyl-CoA + NADH + H+ (R04741, EC 1.1.1.35). Catalysed by 3-hydroxyacyl-CoA dehydrogenase / enoyl-CoA hydratase / 3-hydroxybutyryl-CoA epimerase: LSQ66_02045; 3-hydroxyacyl-CoA dehydrogenase: LSQ66_08805, LSQ66_24270.
(12) 3-Oxododecanoyl-CoA <=> Decanoyl-CoA + Acetyl-CoA. Decanoyl-CoA + Acetyl-CoA <=> CoA + 3-Oxododecanoyl-CoA (R04742, EC 2.3.1.16). Catalysed by acetyl-CoA acyltransferase: LSQ66_09255, LSQ66_24280.
(13) Decanoyl-CoA => trans-Dec-2-enoyl-CoA. Decanoyl-CoA + FAD <=> trans-Dec-2-enoyl-CoA + FADH2 (R04754, EC 1.3.8.7, 1.3.8.8). Catalysed by acyl-CoA dehydrogenase: LSQ66_03835, LSQ66_05925; long-chain-acyl-CoA dehydrogenase: LSQ66_02035.
(14) trans-Dec-2-enoyl-CoA <=> (S)-Hydroxydecanoyl-CoA. (S)-Hydroxydecanoyl-CoA <=> trans-Dec-2-enoyl-CoA + H2O (R04744, EC 4.2.1.17). Catalysed by 3-hydroxyacyl-CoA dehydrogenase / enoyl-CoA hydratase / 3-hydroxybutyryl-CoA epimerase: LSQ66_02045.
(15) (S)-Hydroxydecanoyl-CoA <=> 3-Oxodecanoyl-CoA. (S)-Hydroxydecanoyl-CoA + NAD+ <=> 3-Oxodecanoyl-CoA + NADH + H+ (R04743, EC 1.1.1.35). Catalysed by 3-hydroxyacyl-CoA dehydrogenase: LSQ66_08805, LSQ66_24270.
(16) 3-Oxodecanoyl-CoA <=> Octanoyl-CoA + Acetyl-CoA. Octanoyl-CoA + Acetyl-CoA <=> CoA + 3-Oxodecanoyl-CoA (R03778, EC 2.3.1.16). Catalysed by acetyl-CoA acyltransferase: LSQ66_09255, LSQ66_24280.
(17) Octanoyl-CoA => trans-Oct-2-enoyl-CoA. Octanoyl-CoA + FAD <=> trans-Oct-2-enoyl-CoA + FADH2 (R03777, EC 1.3.8.7, 1.3.8.8). Catalysed by acyl-CoA dehydrogenase: LSQ66_03835, LSQ66_05925; long-chain-acyl-CoA dehydrogenase: LSQ66_02035.
(18) trans-Oct-2-enoyl-CoA <=> (S)-3-Hydroxyoctanoyl-CoA. (S)-3-Hydroxyoctanoyl-CoA <=> trans-Oct-2-enoyl-CoA + H2O (R04746, EC 4.2.1.17). Catalysed by 3-hydroxyacyl-CoA dehydrogenase / enoyl-CoA hydratase / 3-hydroxybutyryl-CoA epimerase: LSQ66_02045.
(19) (S)-3-Hydroxyoctanoyl-CoA <=> 3-Oxooctanoyl-CoA. (S)-3-Hydroxyoctanoyl-CoA + NAD+ <=> 3-Oxooctanoyl-CoA + NADH + H+ (R04745, EC 1.1.1.35). Catalysed by 3-hydroxyacyl-CoA dehydrogenase / enoyl-CoA hydratase / 3-hydroxybutyryl-CoA epimerase: LSQ66_02045; 3-hydroxyacyl-CoA dehydrogenase: LSQ66_08805, LSQ66_24270.
(20) 3-Oxooctanoyl-CoA <=> Hexanoyl-CoA + Acetyl-CoA. Hexanoyl-CoA + Acetyl-CoA <=> CoA + 3-Oxooctanoyl-CoA (R04747, EC 2.3.1.16). Catalysed by acetyl-CoA acyltransferase: LSQ66_09255, LSQ66_24280.
(21) Hexanoyl-CoA => trans-Hex-2-enoyl-CoA. Hexanoyl-CoA + FAD <=> trans-Hex-2-enoyl-CoA + FADH2 (R04751, EC 1.3.8.1, 1.3.8.7, 1.3.8.8). Catalysed by butyryl-CoA dehydrogenase: LSQ66_22495; acyl-CoA dehydrogenase: LSQ66_03835, LSQ66_05925; long-chain-acyl-CoA dehydrogenase: LSQ66_02035.
(22) trans-Hex-2-enoyl-CoA <=> (S)-Hydroxyhexanoyl-CoA. (S)-Hydroxyhexanoyl-CoA <=> trans-Hex-2-enoyl-CoA + H2O (R04749, EC 4.2.1.17). Catalysed by 3-hydroxyacyl-CoA dehydrogenase / enoyl-CoA hydratase / 3-hydroxybutyryl-CoA epimerase: LSQ66_02045.
(23) (S)-Hydroxyhexanoyl-CoA <=> 3-Oxohexanoyl-CoA. (S)-Hydroxyhexanoyl-CoA + NAD+ <=> 3-Oxohexanoyl-CoA + NADH + H+ (R04748, EC 1.1.1.35). Catalysed by 3-hydroxyacyl-CoA dehydrogenase / enoyl-CoA hydratase / 3-hydroxybutyryl-CoA epimerase: LSQ66_02045; 3-hydroxyacyl-CoA dehydrogenase: LSQ66_08805, LSQ66_24270.
(24) 3-Oxohexanoyl-CoA <=> Butanoyl-CoA + Acetyl-CoA. Acetyl-CoA + Butanoyl-CoA <=> CoA + 3-Oxohexanoyl-CoA (R01177, EC 2.3.1.16, 2.3.1.9). Catalysed by acetyl-CoA C-acetyltransferase: LSQ66_02040, LSQ66_21205, LSQ66_22505; acetyl-CoA acyltransferase: LSQ66_09255, LSQ66_24280.
(25) Butanoyl-CoA => Crotonoyl-CoA. Butanoyl-CoA + FAD <=> FADH2 + Crotonoyl-CoA (R01175, EC 1.3.8.1, 1.3.8.7). Catalysed by butyryl-CoA dehydrogenase: LSQ66_22495; acyl-CoA dehydrogenase: LSQ66_03835, LSQ66_05925.
(26) Crotonoyl-CoA <=> (S)-3-Hydroxybutanoyl-CoA. (S)-3-Hydroxybutanoyl-CoA <=> Crotonoyl-CoA + H2O (R03026, EC 4.2.1.17). Catalysed by 3-hydroxyacyl-CoA dehydrogenase / enoyl-CoA hydratase / 3-hydroxybutyryl-CoA epimerase: LSQ66_02045.
(27) (S)-3-Hydroxybutanoyl-CoA <=> Acetoacetyl-CoA. (S)-3-Hydroxybutanoyl-CoA + NAD+ <=> Acetoacetyl-CoA + NADH + H+ (R01975, EC 1.1.1.35). Catalysed by 3-hydroxyacyl-CoA dehydrogenase / enoyl-CoA hydratase / 3-hydroxybutyryl-CoA epimerase: LSQ66_02045; 3-hydroxyacyl-CoA dehydrogenase: LSQ66_08805, LSQ66_24270.
(28) Acetoacetyl-CoA <=> Acetyl-CoA. 2 Acetyl-CoA <=> CoA + Acetoacetyl-CoA (R00238, EC 2.3.1.16, 2.3.1.9). Catalysed by acetyl-CoA C-acetyltransferase: LSQ66_02040, LSQ66_21205, LSQ66_22505; acetyl-CoA acyltransferase: LSQ66_09255, LSQ66_24280.

Further reactions:
- Hexadecanoic acid <=> Palmitoyl-CoA. ATP + Hexadecanoic acid + CoA <=> AMP + Palmitoyl-CoA + Diphosphate (R01280, EC 6.2.1.3). Catalysed by long-chain-fatty-acid---CoA ligase: LSQ66_20035, LSQ66_20040, LSQ66_21450.
- (S)-3-Hydroxybutanoyl-CoA <=> (R)-3-Hydroxybutanoyl-CoA (R03276, EC 5.1.2.3). Catalysed by 3-hydroxyacyl-CoA dehydrogenase / enoyl-CoA hydratase / 3-hydroxybutyryl-CoA epimerase: LSQ66_02045.
- Glutaryl-CoA => Crotonoyl-CoA. Glutaryl-CoA + FAD <=> FADH2 + Crotonoyl-CoA + CO2 (R02487, EC 1.3.8.6). Catalysed by glutaryl-CoA dehydrogenase: LSQ66_18755.
- Primary alcohol <=> Aldehyde. Primary alcohol + NAD+ <=> Aldehyde + NADH + H+ (R00623, EC 1.1.1.1). Catalysed by S-(hydroxymethyl)glutathione dehydrogenase / alcohol dehydrogenase: LSQ66_01060, LSQ66_23015.
- Aldehyde <=> Fatty acid. Aldehyde + NAD+ + H2O <=> Fatty acid + NADH + H+ (R00631, EC 1.2.1.3). Catalysed by aldehyde dehydrogenase (NAD+): LSQ66_01920.

This pathway is Fatty acid degradation - Massilia endophytica.
KEGG pathway meny00071
Class: Metabolism > Lipid metabolism

Modules complete in this genome:
- beta-Oxidation, acyl-CoA synthesis (M00086)
- beta-Oxidation (M00087)
